Organism: Arabidopsis thaliana
Source: MapMan bin assignment (MapMan store resource 532)

Genes assigned to this bin (2):
- AT1G11060 (WAPL (Wings apart-like protein regulation of heterochromatin) protein)
- AT1G61030 (WAPL (Wings apart-like protein regulation of heterochromatin) protein)

MapMan bin: Cell division > cell cycle organisation > sister chromatid separation > cohesin establishment > cohesin cofactor (WAPL)
Identifier: 13.2.5.3.1
Parent bin: Cell division > cell cycle organisation > sister chromatid separation > cohesin establishment
